# Gpr19
Organism: Mus musculus (translated from human by orthology)
Evidence: text mining, prediction, high-throughput screens or automatic expansion of pathway diagrams; not curated as such by hand
Identifier: Q61121
Protein name: Probable G protein-coupled receptor 19

Text-mined or predicted regulation:
1. Transcription factors without a cited paper, each regulates transcription of Gpr19: Esr1 [PAZAR, DoRothEA confidence D]; Foxp1 [HOCOMOCO, PAZAR, DoRothEA confidence C]; Rad21 [ENCODE-proximal]